# DNA damage response > DNA damage sensing and signalling > ATR pathway > ATR-ATRIP transducer kinase complex

Organism: Marchantia polymorpha
Source: MapMan bin assignment (MapMan store resource 538)

DNA damage response > DNA damage sensing and signalling > ATR pathway > ATR-ATRIP transducer kinase complex > kinase component ATR (1):
- mapoly0026s0077

DNA damage response > DNA damage sensing and signalling > ATR pathway > ATR-ATRIP transducer kinase complex > kinase co-activator component ATRIP (1):
- mapoly0016s0037

Identifier: 14.1.2.3
Parent bin: DNA damage response > DNA damage sensing and signalling > ATR pathway
Child terms with annotated genes: DNA damage response > DNA damage sensing and signalling > ATR pathway > ATR-ATRIP transducer kinase complex > kinase component ATR (1); DNA damage response > DNA damage sensing and signalling > ATR pathway > ATR-ATRIP transducer kinase complex > kinase co-activator component ATRIP (1)
